Organism: Spirosoma oryzae. Proteins placed by automatic annotation (unreviewed entries).

Sub-pathway: S-adenosyl-L-methionine from L-methionine
Step 1 of 1: methionine adenosyltransferase (EC 2.5.1.6). Genes: metK (CLV58_1329, A0A2T0S2U8)
  L-methionine + ATP + H2O = S-adenosyl-L-methionine + phosphate + diphosphate [RHEA:21080]

Pathway: S-adenosyl-L-methionine biosynthesis (amino-acid biosynthesis) in Spirosoma oryzae.
